hydroxylated mugineic acid phytosiderophore biosynthesis

Organism: Cucumis sativus
Source: CucumberCyc enzyme list, placed on PMN pathways by enzyme name (computationally predicted pathway/genome database)

Identifier: PWY-5925
Synonyms: MA biosynthesis
Pathway class: Siderophore and Metallophore Biosynthesis
Linked pathways: 2'-deoxymugineate -> 2'-deoxymugineic acid phytosiderophore biosynthesis
Expected taxonomic range: Poales
Expected taxonomic range: Poales
References: PMID 11117263, 8061321, 11346963, 9952442

Summary (from the reference record of this pathway):
Graminaceous plants use the chelating method for iron absorption also referred to as Fe(III)-phytosiderophore transport or strategy II Fe-uptake. Fe-chelating compounds are secreted into the rhizopshere, these compounds have six coordination sites (3 -COOH, 2 -NH and 1 -OH) that bind to Fe. These compounds are called mugineate family siderophores and seven compounds have been identified. Extensive biochemical and physiological studies have resulted in the entire pathway being worked out along with the corresponding genes being cloned [PMID 8061321]. Variations in the amounts of phytosiderophore secreted leading to increased tolerance in some species allows the possibility of engineering the critical enzymes into non-resistant species[PMID 11346963]. Hordeum vulgare secretes very high amounts of mugineate's including the hydroxylated ones 3-epihydroxy-2'-deoxymugineate and 3-epihydroxymugineate and is also the most resistant to Fe-deficieny [PMID 9952442].

Steps:
1. 2'-deoxymugineate + 2-oxoglutarate + dioxygen => H+ + mugineate + succinate + CO2 (EC 1.14.11.24; 1.14.11.24-RXN)
   enzyme: mugineic acid synthase, encoded by Cucsa.130470
2. mugineate + 2-oxoglutarate + dioxygen => 3-epihydroxymugineate + succinate + CO2 (EC 1.14.11.25; RXN-7982)
   no enzyme is linked to this step in the database
3. 2'-deoxymugineate + 2-oxoglutarate + dioxygen => 3-epihydroxy-2'-deoxymugineate + succinate + CO2 + H+ (EC 1.14.11.25; RXN-7983)
   no enzyme is linked to this step in the database

Genes (1): Cucsa.130470
